Butanoate metabolism - Alicyclobacillus acidocaldarius subsp. acidocaldarius DSM 446
KEGG pathway aac00650
Organism: Alicyclobacillus acidocaldarius subsp. acidocaldarius DSM 446 (Prokaryotes > Bacteria > Bacilli > Alicyclobacillus)
Genes are placed on KEGG's reference pathway by orthology. The organism may not use every step.
Class: Metabolism > Carbohydrate metabolism

GABA (gamma-Aminobutyrate) shunt (module M00027, partly present)
1) L-Glutamate => 4-Aminobutanoate. Reaction R00261. No gene is listed for this step.
2) 4-Aminobutanoate <=> Succinate semialdehyde. 4-Aminobutanoate + 2-Oxoglutarate <=> Succinate semialdehyde + L-Glutamate (R01648, EC 2.6.1.19). Catalysed by 4-aminobutyrate aminotransferase: Aaci_0315; 4-aminobutyrate aminotransferase / (S)-3-amino-2-methylpropionate transaminase / 5-aminovalerate transaminase: Aaci_2081.
3) Succinate semialdehyde => Succinate. Succinate semialdehyde + NAD+ + H2O <=> Succinate + NADH + H+ (R00713, EC 1.2.1.16). Catalysed by succinate-semialdehyde dehydrogenase / glutarate-semialdehyde dehydrogenase: Aaci_0814. Alternatively: Succinate semialdehyde + NADP+ + H2O <=> Succinate + NADPH + H+ (R00714, EC 1.2.1.16, 1.2.1.79). Catalysed by succinate-semialdehyde dehydrogenase / glutarate-semialdehyde dehydrogenase: Aaci_0814.

Ketone body biosynthesis, acetyl-CoA => acetoacetate/3-hydroxybutyrate/acetone (module M00088, partly present)
1) Acetyl-CoA <=> Acetoacetyl-CoA. 2 Acetyl-CoA <=> CoA + Acetoacetyl-CoA (R00238, EC 2.3.1.9). Catalysed by acetyl-CoA C-acetyltransferase: Aaci_2058.
2) Acetoacetyl-CoA + Acetyl-CoA => (S)-3-Hydroxy-3-methylglutaryl-CoA. Reaction R01978. No gene is listed for this step.
3) (S)-3-Hydroxy-3-methylglutaryl-CoA => Acetoacetate + Acetyl-CoA. (S)-3-Hydroxy-3-methylglutaryl-CoA <=> Acetyl-CoA + Acetoacetate (R01360, EC 4.1.3.4). Catalysed by hydroxymethylglutaryl-CoA lyase: Aaci_2053.
4) Acetoacetate <=> (R)-3-Hydroxybutanoate. (R)-3-Hydroxybutanoate + NAD+ <=> Acetoacetate + NADH + H+ (R01361, EC 1.1.1.30). Catalysed by 3-hydroxybutyrate dehydrogenase: Aaci_0240.
5) From the product of step 3: Acetoacetate => Acetone. Reaction R01366. No gene is listed for this step.

Further reactions
* Acetoacetate <=> Acetoacetyl-CoA. Succinyl-CoA + Acetoacetate <=> Succinate + Acetoacetyl-CoA (R00410, EC 2.8.3.5). Catalysed by 3-oxoacid CoA-transferase subunit A: Aaci_2060; 3-oxoacid CoA-transferase subunit B: Aaci_2059.
* Succinate <=> Fumarate. Quinone + Succinate <=> Hydroquinone + Fumarate (R02164, EC 1.3.5.1). Catalysed by succinate dehydrogenase flavoprotein subunit: Aaci_1862; succinate dehydrogenase iron-sulfur subunit: Aaci_1861; succinate dehydrogenase cytochrome b subunit: Aaci_1863.
* Pyruvate => (S)-2-Acetolactate. (S)-2-Acetolactate + CO2 <=> 2 Pyruvate (R00226, EC 2.2.1.6). Catalysed by acetolactate synthase I/II/III large subunit: Aaci_2229; acetolactate synthase I/III small subunit: Aaci_2228.
* Butanal => Butanoyl-CoA. Butanal + CoA + NAD+ <=> Butanoyl-CoA + NADH + H+ (R01172, EC 1.2.1.10). Catalysed by acetaldehyde dehydrogenase: Aaci_1620.
* Crotonoyl-CoA <=> (S)-3-Hydroxybutanoyl-CoA. (S)-3-Hydroxybutanoyl-CoA <=> Crotonoyl-CoA + H2O (R03026, EC 4.2.1.150, 4.2.1.17). Catalysed by enoyl-CoA hydratase: Aaci_0828; short-chain-enoyl-CoA hydratase: Aaci_2787.
* (S)-3-Hydroxybutanoyl-CoA <=> Acetoacetyl-CoA. (S)-3-Hydroxybutanoyl-CoA + NAD+ <=> Acetoacetyl-CoA + NADH + H+ (R01975, EC 1.1.1.35). Catalysed by 3-hydroxyacyl-CoA dehydrogenase: Aaci_1250; 3-hydroxyacyl-CoA dehydrogenase: Aaci_1594.
* (S)-3-Hydroxybutanoyl-CoA <=> Acetoacetyl-CoA. (S)-3-Hydroxybutanoyl-CoA + NADP+ <=> Acetoacetyl-CoA + NADPH + H+ (R01976, EC 1.1.1.157). Catalysed by 3-hydroxybutyryl-CoA dehydrogenase: Aaci_1250, Aaci_2065.
* 4-Hydroxybutanoic acid <=> Succinate semialdehyde. 4-Hydroxybutanoic acid + NADP+ <=> Succinate semialdehyde + H+ + NADPH (R09281, EC 1.1.1.-). Catalysed by glyoxylate/succinic semialdehyde reductase: Aaci_1877.

Compounds on the reference map, across all species
Pyruvate; Acetyl-CoA; L-Glutamate; 2-Oxoglutarate; Succinate; Succinyl-CoA; Fumarate; Methanol; Butanoyl-CoA; Acetoacetate; Acetone; Succinate semialdehyde; Butanoic acid; Acetoacetyl-CoA; 4-Aminobutanoate; (S)-3-Hydroxy-3-methylglutaryl-CoA; (R)-Malate; Diacetyl; (R)-Acetoin; Crotonoyl-CoA; 4-Hydroxybutanoic acid; (R)-3-Hydroxybutanoate; (S)-3-Hydroxybutanoyl-CoA; Maleic acid; Butanal; (S)-Acetoin; Propan-2-ol; Vinylacetyl-CoA; Glutaconyl-1-CoA; Butanoylphosphate; 2-Hydroxyglutarate; (R,R)-Butane-2,3-diol; (S,S)-Butane-2,3-diol; 2-Hydroxyglutaryl-CoA; (R)-3-Hydroxybutanoyl-CoA; (R)-3-((R)-3-Hydroxybutanoyloxy)butanoate; (S)-2-Acetolactate; 1-Butanol; Poly-beta-hydroxybutyrate; 3-Butynoate; 3-Butyn-1-al; 3-Butyn-1-ol; 4-Hydroxybutyryl-CoA; Methyl acetate; meso-2,3-Butanediol; Propane; Butane

Related pathways
* Glycolysis / Gluconeogenesis; Citrate cycle (TCA cycle); Alanine, aspartate and glutamate metabolism; Arginine and proline metabolism; Pyruvate metabolism; Vitamin B6 metabolism
